# Aminoacyl-tRNA biosynthesis - Microbacterium proteolyticum
KEGG pathway mprl00970
Organism: Microbacterium proteolyticum (Prokaryotes > Bacteria > Actinomycetota > Microbacterium)
Derived from the reference map by orthology, which does not show that the pathway is active here.
Only part of this genome's gene assignments is listed here.
Class: Genetic Information Processing > Translation

## Reactions
  L-Tyrosine => L-Tyrosyl-tRNA(Tyr). ATP + L-Tyrosine + tRNA(Tyr) <=> AMP + Diphosphate + L-Tyrosyl-tRNA(Tyr) (R02918, EC 6.1.1.1). Catalysed by tyrosyl-tRNA synthetase: tyrS (AB0870_05620).
  L-Asparaginyl-tRNA(Asn) => L-Aspartyl-tRNA(Asn). L-Asparaginyl-tRNA(Asn) + L-Glutamate + Orthophosphate + ADP <=> L-Aspartyl-tRNA(Asn) + L-Glutamine + ATP + H2O (R04212, EC 6.3.5.6). Catalysed by aspartyl-tRNA(Asn)/glutamyl-tRNA(Gln) amidotransferase subunit B: gatB (AB0870_09160); aspartyl-tRNA(Asn)/glutamyl-tRNA(Gln) amidotransferase subunit C: gatC (AB0870_09170).
  L-Cysteine => L-Cysteinyl-tRNA(Cys). ATP + L-Cysteine + tRNA(Cys) <=> AMP + Diphosphate + L-Cysteinyl-tRNA(Cys) (R03650, EC 6.1.1.16). Catalysed by cysteinyl-tRNA synthetase: cysS (AB0870_11690).
  Glutaminyl-tRNA => L-Glutamyl-tRNA(Gln). Glutaminyl-tRNA + L-Glutamate + Orthophosphate + ADP <=> L-Glutamyl-tRNA(Gln) + L-Glutamine + ATP + H2O (R03905, EC 6.3.5.7). Catalysed by aspartyl-tRNA(Asn)/glutamyl-tRNA(Gln) amidotransferase subunit B: gatB; aspartyl-tRNA(Asn)/glutamyl-tRNA(Gln) amidotransferase subunit C: gatC.
  L-Histidine => L-Histidyl-tRNA(His). ATP + L-Histidine + tRNA(His) <=> AMP + Diphosphate + L-Histidyl-tRNA(His) (R03655, EC 6.1.1.21). Catalysed by histidyl-tRNA synthetase: hisS (AB0870_10685).
  L-Isoleucine => L-Isoleucyl-tRNA(Ile). ATP + L-Isoleucine + tRNA(Ile) <=> AMP + Diphosphate + L-Isoleucyl-tRNA(Ile) (R03656, EC 6.1.1.5). Catalysed by isoleucyl-tRNA synthetase: ileS (AB0870_08905).
  L-Leucine => L-Leucyl-tRNA. ATP + L-Leucine + tRNA(Leu) <=> AMP + Diphosphate + L-Leucyl-tRNA (R03657, EC 6.1.1.4). Catalysed by leucyl-tRNA synthetase: leuS (AB0870_08775).
  L-Lysine => L-Lysyl-tRNA. ATP + L-Lysine + tRNA(Lys) <=> AMP + Diphosphate + L-Lysyl-tRNA (R03658, EC 6.1.1.6). Catalysed by lysyl-tRNA synthetase, class II: lysS (AB0870_01710).
  L-Methionyl-tRNA + 10-Formyltetrahydrofolate <=> Tetrahydrofolate + N-Formylmethionyl-tRNA (R03940, EC 2.1.2.9). Catalysed by methionyl-tRNA formyltransferase: fmt (AB0870_07530).
  L-Phenylalanine => L-Phenylalanyl-tRNA(Phe). ATP + L-Phenylalanine + tRNA(Phe) <=> AMP + Diphosphate + L-Phenylalanyl-tRNA(Phe) (R03660, EC 6.1.1.20). Catalysed by phenylalanyl-tRNA synthetase alpha chain: pheS (AB0870_05565); phenylalanyl-tRNA synthetase beta chain: pheT (AB0870_05570).
  L-Serine => L-Seryl-tRNA(Ser). ATP + L-Serine + tRNA(Ser) <=> AMP + Diphosphate + L-Seryl-tRNA(Ser) (R03662, EC 6.1.1.11). Catalysed by seryl-tRNA synthetase: serS (AB0870_15110).
  L-Threonine => L-Threonyl-tRNA(Thr). ATP + L-Threonine + tRNA(Thr) <=> AMP + Diphosphate + L-Threonyl-tRNA(Thr) (R03663, EC 6.1.1.3). Catalysed by threonyl-tRNA synthetase: thrS (AB0870_07775).
  L-Tryptophan => L-Tryptophanyl-tRNA(Trp). ATP + L-Tryptophan + tRNA(Trp) <=> AMP + Diphosphate + L-Tryptophanyl-tRNA(Trp) (R03664, EC 6.1.1.2). Catalysed by tryptophanyl-tRNA synthetase: trpS (AB0870_03970).
  L-Valine => L-Valyl-tRNA(Val). ATP + L-Valine + tRNA(Val) <=> AMP + Diphosphate + L-Valyl-tRNA(Val) (R03665, EC 6.1.1.9). Catalysed by valyl-tRNA synthetase: valS (AB0870_08920).
  L-Aspartate => L-Aspartyl-tRNA(Asp). tRNA(Asp) + L-Aspartate + ATP <=> L-Aspartyl-tRNA(Asp) + Diphosphate + AMP (R05577, EC 6.1.1.12). Catalysed by aspartyl-tRNA synthetase: aspS (AB0870_14100).
  L-Glutamate => L-Glutamyl-tRNA(Glu). tRNA(Glu) + L-Glutamate + ATP <=> L-Glutamyl-tRNA(Glu) + Diphosphate + AMP (R05578, EC 6.1.1.17). Catalysed by glutamyl-tRNA synthetase: gltX (AB0870_09605).
  L-Serine => L-Seryl-tRNA(Sec). ATP + L-Serine + tRNA(Sec) <=> AMP + Diphosphate + L-Seryl-tRNA(Sec) (R08218, EC 6.1.1.11). Catalysed by seryl-tRNA synthetase: serS.

## Other genes on the map
  AB0870_13460: tRNA-Trp [K14235]
